Peptidyl-diphthamide biosynthesis in Didymodactylos carnosus

Class: Protein modification. Proteins placed by automatic annotation (unreviewed entries).

Member: diphthine--ammonia ligase (EC 6.3.1.14). Genes: GPM918_LOCUS16221 (A0A814KE26)
  diphthine-[translation elongation factor 2] + NH4(+) + ATP = diphthamide-[translation elongation factor 2] + AMP + diphosphate + H(+) [RHEA:19753]
Member: 2-(3-amino-3-carboxypropyl)histidine synthase (EC 2.5.1.108). Genes: GPM918_LOCUS13481 (A0A814GF75)
  L-histidyl-[translation elongation factor 2] + S-adenosyl-L-methionine = 2-[(3S)-amino-3-carboxypropyl]-L-histidyl-[translation elongation factor 2] + S-methyl-5'-thioadenosine + H(+) [RHEA:36783]
Other members. Genes: GPM918_LOCUS10865 (A0A814CPA0), GPM918_LOCUS39303 (A0A815X3L7)
